Phospholipid metabolism in Pseudonocardia bannensis

Class: Lipid metabolism. Proteins placed by automatic annotation (unreviewed entries).

Other members. Genes: HF519_04425 (A0A848DE44), pgsA (HF519_13225, A0A848DJ51)
